Galactose metabolism in Acidihalobacter ferrooxydans

Class: Carbohydrate metabolism. Proteins placed by automatic annotation (unreviewed entries).

Member: UDP-glucose 4-epimerase (EC 5.1.3.2). Genes: BW247_03660 (A0A1P8UEL6)
  UDP-alpha-D-glucose = UDP-alpha-D-galactose [RHEA:22168]
